D-alanine biosynthesis in Roseobacter litoralis Och 149

Class: Amino-acid biosynthesis. Proteins placed by automatic annotation (unreviewed entries).

Sub-pathway: D-alanine from L-alanine
Step 1 of 1: alanine racemase (EC 5.1.1.1). Genes: alr (RLO149_c024600, F7ZC42)
  L-alanine = D-alanine [RHEA:20249]
